Biotin metabolism - Paenibacillus peoriae
KEGG pathway ppeo00780
Organism: Paenibacillus peoriae (Prokaryotes > Bacteria > Bacilli > Paenibacillus)
The steps and any description are KEGG's general ones. This genome's genes are matched to them by orthology.
Class: Metabolism > Metabolism of cofactors and vitamins

[Pimeloyl-ACP biosynthesis, BioC-BioH pathway, malonyl-ACP => pimeloyl-ACP (module M00572, partly present)]
1) Malonyl-[acyl-carrier protein] => Malonyl-[acp] methyl ester. Reaction R09543. No gene is listed for this step.
2) Malonyl-[acp] methyl ester => 3-Ketoglutaryl-[acp] methyl ester. Malonyl-[acp] methyl ester + Malonyl-[acyl-carrier protein] <=> 3-Ketoglutaryl-[acp] methyl ester + CO2 + Acyl-carrier protein (R10115, EC 2.3.1.179). Catalysed by 3-oxoacyl-[acyl-carrier-protein] synthase II: ABE82_00410, ABE82_09860, ABE82_09285.
3) 3-Ketoglutaryl-[acp] methyl ester => 3-Hydroxyglutaryl-[acp] methyl ester. 3-Ketoglutaryl-[acp] methyl ester + NADPH + H+ <=> 3-Hydroxyglutaryl-[acp] methyl ester + NADP+ (R10116, EC 1.1.1.100). Catalysed by 3-oxoacyl-[acyl-carrier protein] reductase: ABE82_13790, ABE82_10480, ABE82_12375, fabG (ABE82_20565), ABE82_09850, ABE82_11225, ABE82_25105, ABE82_25145.
4) 3-Hydroxyglutaryl-[acp] methyl ester => Enoylglutaryl-[acp] methyl ester. 3-Hydroxyglutaryl-[acp] methyl ester <=> Enoylglutaryl-[acp] methyl ester + H2O (R10117, EC 4.2.1.59). Catalysed by 3-hydroxyacyl-[acyl-carrier-protein] dehydratase: ABE82_00415, ABE82_23340.
5) Enoylglutaryl-[acp] methyl ester => Glutaryl-[acp] methyl ester. Enoylglutaryl-[acp] methyl ester + NADPH + H+ <=> Glutaryl-[acp] methyl ester + NADP+ (R10118, EC 1.3.1.10). Catalysed by enoyl-[acyl-carrier protein] reductase I: ABE82_00390.
6) Glutaryl-[acp] methyl ester => 3-Ketopimeloyl-[acp] methyl ester. Glutaryl-[acp] methyl ester + Malonyl-[acyl-carrier protein] <=> 3-Ketopimeloyl-[acp] methyl ester + CO2 + Acyl-carrier protein (R10119, EC 2.3.1.179). Catalysed by 3-oxoacyl-[acyl-carrier-protein] synthase II: ABE82_00410, ABE82_09860, ABE82_09285.
7) 3-Ketopimeloyl-[acp] methyl ester => 3-Hydroxypimeloyl-[acp] methyl ester. 3-Ketopimeloyl-[acp] methyl ester + NADPH + H+ <=> 3-Hydroxypimeloyl-[acp] methyl ester + NADP+ (R10120, EC 1.1.1.100). Catalysed by 3-oxoacyl-[acyl-carrier protein] reductase: ABE82_13790, ABE82_10480, ABE82_12375, fabG, ABE82_09850, ABE82_11225, ABE82_25105, ABE82_25145.
8) 3-Hydroxypimeloyl-[acp] methyl ester => Enoylpimeloyl-[acp] methyl ester. 3-Hydroxypimeloyl-[acp] methyl ester <=> Enoylpimeloyl-[acp] methyl ester + H2O (R10121, EC 4.2.1.59). Catalysed by 3-hydroxyacyl-[acyl-carrier-protein] dehydratase: ABE82_00415, ABE82_23340.
9) Enoylpimeloyl-[acp] methyl ester => Pimeloyl-[acyl-carrier protein] methyl ester. Enoylpimeloyl-[acp] methyl ester + NADPH + H+ <=> Pimeloyl-[acyl-carrier protein] methyl ester + NADP+ (R10122, EC 1.3.1.10). Catalysed by enoyl-[acyl-carrier protein] reductase I: ABE82_00390.
10) Pimeloyl-[acyl-carrier protein] methyl ester => Pimeloyl-[acyl-carrier protein]. Reaction R09725. No gene is listed for this step.

[Further reactions]
Dethiobiotin => Biotin. Dethiobiotin + Sulfur donor + 2 S-Adenosyl-L-methionine + 2 e- + 2 H+ <=> Biotin + 2 L-Methionine + 2 5'-Deoxyadenosine (R01078, EC 2.8.1.6). Catalysed by biotin synthase: ABE82_14675, ABE82_13530.
Biotin => Biotinyl-5'-AMP. ATP + Biotin <=> Diphosphate + Biotinyl-5'-AMP (R01074, EC 6.3.4.15). Catalysed by BirA family transcriptional regulator, biotin operon repressor / biotin---[acetyl-CoA-carboxylase] ligase: ABE82_14875.
Biotinyl-5'-AMP => Holo-[carboxylase]. Biotinyl-5'-AMP + Apo-[carboxylase] <=> AMP + Holo-[carboxylase] (R05145, EC 6.3.4.15). Catalysed by BirA family transcriptional regulator, biotin operon repressor / biotin---[acetyl-CoA-carboxylase] ligase: ABE82_14875.
